MapMan bin: Protein homeostasis > ubiquitin-proteasome system > 26S proteasome > 19S regulatory particle > non-ATPase components > regulatory component RPN7
Species: Durio zibethinus
Database: MapMan bin assignment (PLAZA 5.0)
Identifier: 19.2.5.2.2.6
Parent bin: Protein homeostasis > ubiquitin-proteasome system > 26S proteasome > 19S regulatory particle > non-ATPase components

Genes assigned to this bin (3):
- Duzib068G0069
- Duzib084G0381
- Duzib205G0731
